Organism: Oryza sativa ssp. indica
Source: MapMan bin assignment (PLAZA 5.0)

Genes assigned to this bin (2):
- OsR498G0306568200.01
- OsR498G1018971300.01

MapMan bin: Amino acid metabolism > biosynthesis > glutamate family > glutamate-derived amino acids > ornithine > N-acetylglutamate-5-phosphate reductase
Identifier: 4.1.1.1.1.3
Parent bin: Amino acid metabolism > biosynthesis > glutamate family > glutamate-derived amino acids > ornithine
